Exopolysaccharide biosynthesis - Salinispira pacifica
KEGG pathway slr00543
Organism: Salinispira pacifica (Prokaryotes > Bacteria > Spirochaetota > Salinispira)
The steps and any description are KEGG's general ones. This genome's genes are matched to them by orthology.
Class: Metabolism > Glycan biosynthesis and metabolism

Extracellular polysaccharides or exopolysaccharides (EPS) are diverse macromolecules synthesized by microorganisms and secreted into the surrounding environment. Major parts of biofilms for bacterial communities are formed by exopolysaccharides, such as colonic acid, alginate, Psl polysaccharide, poly-N-acetyl-glucosamine and vibrio polysaccharide. Other examples of EPSs include amylovoran and stewartan in plant-pathogenic bacteria, as well as industrially used xanthan.

## Genes
  L21SP2_3129: Undecaprenyl-phosphate N-acetylglucosaminyl 1-phosphate transferase [K02851; EC 2.7.8.33, 2.7.8.35]
  L21SP2_0293: Serine acetyltransferase [K00640; EC 2.3.1.30]
